# Dioxin degradation - Azoarcus olearius BH72
KEGG pathway azo00621
Organism: Azoarcus olearius BH72 (Prokaryotes > Bacteria > Betaproteobacteria > Azoarcus)
The steps and any description are KEGG's general ones. This genome's genes are matched to them by orthology.
Class: Metabolism > Xenobiotics biodegradation and metabolism

[Reactions]
  2-Hydroxy-2,4-pentadienoate => 4-Hydroxy-2-oxopentanoate. 2-Hydroxy-2,4-pentadienoate + H2O <=> 4-Hydroxy-2-oxopentanoate (R02601, EC 4.2.1.80). Catalysed by 2-keto-4-pentenoate hydratase: mhpD (azo1974); 2-oxopent-4-enoate/cis-2-oxohex-4-enoate hydratase: lapE (azo1853), nahL (azo2434).
  4-Hydroxy-2-oxopentanoate => Pyruvate + Acetaldehyde. Acetaldehyde + Pyruvate <=> 4-Hydroxy-2-oxopentanoate (R00750, EC 4.1.3.39). Catalysed by 4-hydroxy-2-oxovalerate/4-hydroxy-2-oxohexanoate aldolase: lapG (azo1857), mhpE (azo1972), nahM (azo2431).
  Acetaldehyde => Acetyl-CoA. Acetaldehyde + CoA + NAD+ <=> Acetyl-CoA + NADH + H+ (R00228, EC 1.2.1.10). Catalysed by acetaldehyde/propanal dehydrogenase: lapF (azo1856), mhpF (azo1973), nahO (azo2432).
  2-Hydroxymuconate <=> gamma-Oxalocrotonate (R03966, EC 5.3.2.6). Catalysed by 4-oxalocrotonate tautomerase: dmpI (azo0131), lapI (azo1855), nahJ (azo2429).
  gamma-Oxalocrotonate => 2-Hydroxy-2,4-pentadienoate. gamma-Oxalocrotonate <=> 2-Hydroxy-2,4-pentadienoate + CO2 (R02602, EC 4.1.1.77). Catalysed by 2-oxo-3-hexenedioate decarboxylase: lapH (azo1854), nahK (azo2430).
